L-ascorbate biosynthesis in Actinomadura syzygii

Class: Cofactor biosynthesis. Proteins placed by automatic annotation (unreviewed entries).

Other members. Genes: FXF65_38470 (A0A5D0TSA8)
